D-ribose degradation in Brassica napus

Class: Carbohydrate metabolism. Proteins placed by automatic annotation (unreviewed entries).

Sub-pathway: D-ribose 5-phosphate from beta-D-ribopyranose
Step 2 of 2: ribokinase (EC 2.7.1.15). Genes: BnaC05g13340D (GSBRNA2T00091167001, A0A078IGE9), BnaAnng30390D (GSBRNA2T00087409001, A0A078JUZ7)
  D-ribose + ATP = D-ribose 5-phosphate + ADP + H(+) [RHEA:13697]
